L-glutamate biosynthesis via GLT pathway in Trametes pubescens

Class: Amino-acid biosynthesis. Proteins placed by automatic annotation (unreviewed entries).

Sub-pathway: L-glutamate from 2-oxoglutarate and L-glutamine (NAD(+) route)
Step 1 of 1: glutamate synthase (NADH) (EC 1.4.1.14). Genes: TRAPUB_8875 (A0A1M2W458)
  2 L-glutamate + NAD(+) = L-glutamine + 2-oxoglutarate + NADH + H(+) [RHEA:13753]
